Pathway: Integrated stress response (ISR) signaling pathway - Andreesenella acetica
KEGG pathway cace04156
Organism: Andreesenella acetica (Prokaryotes > Bacteria > Clostridia > Andreesenella)
The steps and any description are KEGG's general ones. This genome's genes are matched to them by orthology.
Class: Cellular Processes > Cell growth and death

[Genes]
* htpG (CACET_c38260): chaperone protein HtpG [K04079]
* trnM1 (CACET_c10730): tRNA-Met [K14230]
* trnM2 (CACET_c10740): tRNA-Met [K14230]
* trnM3 (CACET_c10980): tRNA-Met [K14230]
* trnM4 (CACET_c14960): tRNA-Met [K14230]
* trnM5 (CACET_c35100): tRNA-Met [K14230]
* dnaK (CACET_c23580): chaperone protein DnaK [K04043]
* groEL (CACET_c03570): 60 kDa chaperonin GroEL [K04077; EC 5.6.1.7]
